A KEGG organism pathway
Organism: Vespa crabro (European hornet) (Eukaryotes > Animals > Insects > Hymenoptera)
Genes are placed on KEGG's reference pathway by orthology. The organism may not use every step.

## Reactions
3-Methyl-2-oxobutanoic acid => L-Valine. L-Valine + 2-Oxoglutarate <=> 3-Methyl-2-oxobutanoic acid + L-Glutamate (R01214, EC 2.6.1.42). Catalysed by branched-chain amino acid aminotransferase: Bcat (124431751).
(S)-3-Methyl-2-oxopentanoic acid => L-Isoleucine. L-Isoleucine + 2-Oxoglutarate <=> (S)-3-Methyl-2-oxopentanoic acid + L-Glutamate (R02199, EC 2.6.1.42). Catalysed by branched-chain amino acid aminotransferase: Bcat.
L-Leucine <=> 4-Methyl-2-oxopentanoate. L-Leucine + 2-Oxoglutarate <=> 4-Methyl-2-oxopentanoate + L-Glutamate (R01090, EC 2.6.1.42). Catalysed by branched-chain amino acid aminotransferase: Bcat.

Name of this pathway: Valine, leucine and isoleucine biosynthesis - Vespa crabro (European hornet)
KEGG pathway vcrb00290
Class: Metabolism > Amino acid metabolism
